Organism: Caballeronia choica. Proteins placed by automatic annotation (unreviewed entries).

Sub-pathway: L-glutamate and succinate from L-arginine
Step 2 of 5: N-succinylarginine dihydrolase (EC 3.5.3.23). Genes: astB (AWB68_06107, A0A158KJU4)
  N(2)-succinyl-L-arginine + 2 H2O + 2 H(+) = N(2)-succinyl-L-ornithine + 2 NH4(+) + CO2 [RHEA:19533]
Step 4 of 5: succinylglutamate-semialdehyde dehydrogenase (EC 1.2.1.71). Genes: astD (AWB68_06108, A0A158KJL9)
  N-succinyl-L-glutamate 5-semialdehyde + NAD(+) + H2O = N-succinyl-L-glutamate + NADH + 2 H(+) [RHEA:10812]
Step 5 of 5: succinylglutamate desuccinylase (EC 3.5.1.96). Genes: astE (AWB68_06106, A0A158KJM0)
  N-succinyl-L-glutamate + H2O = L-glutamate + succinate [RHEA:15169]

Pathway: L-arginine degradation via AST pathway (amino-acid degradation) in Caballeronia choica.
